Organism: Cercocebus atys. Proteins placed by automatic annotation (unreviewed entries).

Member: phosphoenolpyruvate carboxykinase (GTP) (EC 4.1.1.32). Genes: ENSCATG00000037880.1 (A0A2K5MVL2)
  oxaloacetate + GTP = phosphoenolpyruvate + GDP + CO2 [RHEA:10388]
Member: phosphoenolpyruvate carboxykinase (GTP) (EC 4.1.1.32). Genes: ENSCATG00000021561.1 (A0A2K5L2G7)
  oxaloacetate + GTP = phosphoenolpyruvate + GDP + CO2 [RHEA:10388]
  L-seryl-[protein] + GTP = O-phospho-L-seryl-[protein] + GDP + H(+) [RHEA:64020]
Member: fructose-bisphosphatase (EC 3.1.3.11). Genes: ENSCATG00000033535.1 (A0A2K5M2P8), ENSCATG00000040445.1 (A0A2K5NCQ4)
  beta-D-fructose 1,6-bisphosphate + H2O = beta-D-fructose 6-phosphate + phosphate [RHEA:11064]
Member: glucose-6-phosphatase (EC 3.1.3.9). Genes: ENSCATG00000005551.1 (A0A2K5KKD2)
  D-glucose 6-phosphate + H2O = D-glucose + phosphate [RHEA:16689]
Member: triose-phosphate isomerase (EC 5.3.1.1); methylglyoxal synthase (EC 4.2.3.3). Genes: ENSCATG00000004123.1 (A0A2K5KJI2), ENSCATG00000031247.1 (A0A2K5LN73), ENSCATG00000031968.1 (A0A2K5LSY8), ENSCATG00000033314.1 (A0A2K5M1D2), ENSCATG00000044075.1 (A0A2K5NZN6)
  D-glyceraldehyde 3-phosphate = dihydroxyacetone phosphate [RHEA:18585]
  dihydroxyacetone phosphate = methylglyoxal + phosphate [RHEA:17937]
Member: pyruvate carboxylase (EC 6.4.1.1). Genes: ENSCATG00000039663.1 (A0A2K5N7P4)
  hydrogencarbonate + pyruvate + ATP = oxaloacetate + ADP + phosphate + H(+) [RHEA:20844]
Other members. Genes: ENSCATG00000040047.1 (A0A2K5N9V8)

Pathway: gluconeogenesis (carbohydrate biosynthesis) in Cercocebus atys.
